Glutathione metabolism in Talaromyces marneffei ATCC 18224

Class: Sulfur metabolism. Proteins placed by automatic annotation (unreviewed entries).

Member: glutathione gamma-glutamate hydrolase (EC 3.4.19.13); gamma-glutamyltransferase (EC 2.3.2.2). Genes: PMAA_089070 (B6QE90)
  glutathione + H2O = L-cysteinylglycine + L-glutamate [RHEA:28807]
  an S-substituted glutathione + H2O = an S-substituted L-cysteinylglycine + L-glutamate [RHEA:59468]
  an N-terminal (5-L-glutamyl)-[peptide] + an alpha-amino acid = 5-L-glutamyl amino acid + an N-terminal L-alpha-aminoacyl-[peptide] [RHEA:23904]
